# Glycerolipid metabolism - Microlunatus sp. Gsoil 973
KEGG pathway micg00561
Organism: Microlunatus sp. Gsoil 973 (Prokaryotes > Bacteria > Actinomycetota > Microlunatus)
Projected from a reference pathway through KEGG orthologs, so not all of it need apply to this organism.
Class: Metabolism > Lipid metabolism

[Reactions]
1-Acyl-sn-glycerol 3-phosphate => Phosphatidate. Phosphatidate + CoA <=> 1-Acyl-sn-glycerol 3-phosphate + Acyl-CoA (R02241, EC 2.3.1.51). Catalysed by 1-acyl-sn-glycerol-3-phosphate acyltransferase: GJV80_02640, GJV80_02645, GJV80_05900, GJV80_06065, GJV80_16925.
1,2-Diacyl-sn-glycerol => Triacylglycerol. Triacylglycerol + CoA <=> 1,2-Diacyl-sn-glycerol + Acyl-CoA (R02251, EC 2.3.1.20). Catalysed by wax synthase / diacylglycerol O-acyltransferase: GJV80_04415.
UDP-glucose => UDP-6-sulfoquinovose. UDP-glucose + Sulfite <=> UDP-6-sulfoquinovose + H2O (R05775, EC 3.13.1.1). Catalysed by UDP-sulfoquinovose synthase: GJV80_11155.
sn-Glycerol 3-phosphate => Glycerol. sn-Glycerol 3-phosphate + H2O <=> Glycerol + Orthophosphate (R00841, EC 3.1.3.21). Catalysed by glycerol-1-phosphatase: GJV80_10465.
Glycerol => sn-Glycerol 3-phosphate. ATP + Glycerol <=> ADP + sn-Glycerol 3-phosphate (R00847, EC 2.7.1.30). Catalysed by glycerol kinase: glpK (GJV80_09225).
1,2-Diacyl-sn-glycerol => Phosphatidate. ATP + 1,2-Diacyl-sn-glycerol <=> ADP + Phosphatidate (R02240, EC 2.7.1.107). Catalysed by diacylglycerol kinase (ATP): GJV80_07730, GJV80_10275, GJV80_16330.
1,2-Diacyl-sn-glycerol => 3-D-Glucosyl-1,2-diacylglycerol. UDP-glucose + 1,2-Diacyl-sn-glycerol <=> UDP + 3-D-Glucosyl-1,2-diacylglycerol (R02689, EC 2.4.1.315). Catalysed by processive 1,2-diacylglycerol beta-glucosyltransferase: GJV80_10430.
3-D-Glucosyl-1,2-diacylglycerol => Diglucosyldiacylglycerol. 3-D-Glucosyl-1,2-diacylglycerol + UDP-glucose <=> Diglucosyldiacylglycerol + UDP (R04377, EC 2.4.1.315). Catalysed by processive 1,2-diacylglycerol beta-glucosyltransferase: GJV80_10430.
Digalactosyl-diacylglycerol => 1,2-Diacyl-3-beta-D-galactosyl-sn-glycerol. Digalactosyl-diacylglycerol + H2O <=> 1,2-Diacyl-3-beta-D-galactosyl-sn-glycerol + D-Galactose (R04470, EC 3.2.1.22). Catalysed by alpha-galactosidase: melA (GJV80_02025); alpha-galactosidase: GJV80_02130, GJV80_07950, GJV80_19820.
D-Glyceraldehyde <=> D-Glycerate. D-Glyceraldehyde + NAD+ + H2O <=> D-Glycerate + NADH + H+ (R01752, EC 1.2.1.3). Catalysed by aldehyde dehydrogenase (NAD+): GJV80_22760.
D-Glycerate => 2-Phospho-D-glycerate. D-Glycerate + ATP <=> 2-Phospho-D-glycerate + ADP (R08572, EC 2.7.1.165). Catalysed by glycerate 2-kinase: GJV80_09000, GJV80_11640.
Glycerol <=> D-Glyceraldehyde. Glycerol + NADP+ <=> D-Glyceraldehyde + NADPH + H+ (R01041, EC 1.1.1.2). Catalysed by alcohol dehydrogenase (NADP+): GJV80_05795.
